Citrate cycle (TCA cycle) - Sphingobacterium bambusae
KEGG pathway sbam00020
Organism: Sphingobacterium bambusae (Prokaryotes > Bacteria > Bacteroidota > Sphingobacterium)
The steps and any description are KEGG's general ones. This genome's genes are matched to them by orthology.
Only part of this genome's gene assignments is listed here.
Class: Metabolism > Carbohydrate metabolism

[Citrate cycle, second carbon oxidation, 2-oxoglutarate => oxaloacetate (module M00011, complete in this genome)]
1. 2-Oxoglutarate + Enzyme N6-(lipoyl)lysine => [Dihydrolipoyllysine-residue succinyltransferase] S-succinyldihydrolipoyllysine. Reaction R00621 then R03316 or R01700.
2. [Dihydrolipoyllysine-residue succinyltransferase] S-succinyldihydrolipoyllysine <=> Succinyl-CoA + Enzyme N6-(dihydrolipoyl)lysine. Reaction R02570.
3. Enzyme N6-(dihydrolipoyl)lysine <=> Enzyme N6-(lipoyl)lysine. Enzyme N6-(dihydrolipoyl)lysine + NAD+ <=> Enzyme N6-(lipoyl)lysine + NADH + H+ (R07618, EC 1.8.1.4). Catalysed by dihydrolipoyl dehydrogenase: lpdA (SCB77_07835), lpdA (SCB77_07850).
4. Succinyl-CoA <=> Succinate. ATP + Succinate + CoA <=> ADP + Orthophosphate + Succinyl-CoA (R00405, EC 6.2.1.5). Catalysed by succinyl-CoA synthetase alpha subunit: sucD (SCB77_17025); succinyl-CoA synthetase beta subunit: sucC (SCB77_07875).
5. Succinate <=> Fumarate. Quinone + Succinate <=> Hydroquinone + Fumarate (R02164, EC 1.3.5.1). Catalysed by succinate dehydrogenase flavoprotein subunit: SCB77_14950.
6. Fumarate <=> (S)-Malate. (S)-Malate <=> Fumarate + H2O (R01082, EC 4.2.1.2). Catalysed by fumarate hydratase, class II: fumC (SCB77_09660).
7. (S)-Malate <=> Oxaloacetate. (S)-Malate + NAD+ <=> Oxaloacetate + NADH + H+ (R00342, EC 1.1.1.37). Catalysed by malate dehydrogenase: mdh (SCB77_17325).

[Further reactions]
* Acetyl-CoA + Oxaloacetate <=> Citrate. Citrate + CoA <=> Acetyl-CoA + H2O + Oxaloacetate (R00351, EC 2.3.3.5). Catalysed by 2-methylcitrate synthase: prpC (SCB77_19070).
* Pyruvate + Thiamin diphosphate => 2-(alpha-Hydroxyethyl)thiamine diphosphate. Pyruvate + Thiamin diphosphate <=> 2-(alpha-Hydroxyethyl)thiamine diphosphate + CO2 (R00014, EC 1.2.4.1). Catalysed by pyruvate dehydrogenase E1 component subunit alpha: pdhA (SCB77_14630).
* 2-(alpha-Hydroxyethyl)thiamine diphosphate + Enzyme N6-(lipoyl)lysine <=> [Dihydrolipoyllysine-residue acetyltransferase] S-acetyldihydrolipoyllysine + Thiamin diphosphate (R03270, EC 1.2.4.1). Catalysed by pyruvate dehydrogenase E1 component subunit alpha: pdhA.
* Oxaloacetate => Phosphoenolpyruvate. ATP + Oxaloacetate <=> ADP + Phosphoenolpyruvate + CO2 (R00341, EC 4.1.1.49). Catalysed by phosphoenolpyruvate carboxykinase (ATP): pckA (SCB77_08140).

[Modules complete in this genome]
* Citrate cycle, first carbon oxidation, oxaloacetate => 2-oxoglutarate (M00010)
* Citrate cycle, second carbon oxidation, 2-oxoglutarate => oxaloacetate (M00011)
* Gluconeogenesis, oxaloacetate => fructose-6P (M00003)
* Methylcitrate cycle (M00982)
